Chromatin organisation > organelle machinery > plastid nucleoid-associated activities > regulatory protein (TCP34)
Chlamydomonas reinhardtii, MapMan bin assignment (PLAZA 5.0)

Identifier: 12.6.2.2
Parent bin: Chromatin organisation > organelle machinery > plastid nucleoid-associated activities

Genes assigned to this bin (1):
- CHLRE_12g528050v5 (uncharacterized protein)
